Murein Recycling in Sulfitobacter pseudonitzschiae SMR1
Subsystem of EMBL GEMs Sulfitobacter pseudonitzschiae SMR1, a genome-scale metabolic model of Sulfitobacter pseudonitzschiae SMR1. It holds 28 reactions and 24 genes.
The model file names no subsystems; reactions are grouped by the subsystem or pathway that their identifiers have in BiGG, VMH, KEGG or MetaCyc, so a group may be only a fragment of its pathway.

- H2O + Two disacharide linked murein units, pentapeptide crosslinked tetrapeptide (A2pm->D-ala) (middle of chain) => Two linked disacharide pentapeptide and tetrapeptide murein units (uncrosslinked, middle of chain) in the periplasm. Murein D,D-endopeptidase (murein5px4p) (periplasm), encoded by WP_089419073.1 or WP_089421813.1.
- H2O + Three disacharide linked murein units (tetrapeptide crosslinked tetrapeptide (A2pm->D-ala) & tetrapeptide corsslinked tetrapeptide (A2pm->D-ala)) (middle of chain) => Three disacharide linked murein units (tetrapeptide crosslinked tetrapeptide (A2pm->D-ala), one uncrosslinked tetrapaptide) (middle of chain) in the periplasm. Murein D,D-endopeptidase (murein4px4px4p) (periplasm), encoded by WP_089419073.1 or WP_089421813.1.
- Three disacharide linked murein units (tetrapeptide crosslinked tetrapeptide (A2pm->D-ala), one uncrosslinked tetrapaptide) (middle of chain) => N-Acetyl-D-glucosamine(anhydrous)N-Acetylmuramyl-tetrapeptide + Two disacharide linked murein units, tetrapeptide corsslinked tetrapeptide (A2pm->D-ala) (middle of chain) in the periplasm. Murein lytic transglycosylase (murein4px4p4p) (periplasm), encoded by WP_089421790.1 or WP_089422361.1 or WP_089422387.1 or WP_089423505.1 or WP_089423626.1.
- N-Acetyl-D-glucosamine(anhydrous)N-Acetylmuramyl-tetrapeptide + H2O => L-alanine-D-glutamate-meso-2,6-diaminoheptanedioate-D-alanine + N-Acetyl-D-glucosamine(anhydrous)N-Acetylmuramic acid in the periplasm. N-Acetyl-D-glucosamine(anhydrous)N-Acetylmuramyl-tetrapeptide amidase (periplasm), encoded by WP_089422182.1.
- ATP [cytosol] + H2O [cytosol] + L-alanine-D-glutamate-meso-2,6-diaminoheptanedioate-D-alanine [periplasm] => L-alanine-D-glutamate-meso-2,6-diaminoheptanedioate-D-alanine [cytosol] + ADP [cytosol] + H+ [cytosol] + Phosphate [cytosol]. Tetrapeptide (LalaDgluMdapDala) transport via ABC system (periplasm), encoded by WP_089419646.1 and WP_089420574.1 and WP_089420891.1 and WP_089421330.1 and WP_089422479.1.
- L-alanine-D-glutamate-meso-2,6-diaminoheptanedioate-D-alanine + H2O => L-alanine-D-glutamate-meso-2,6-diaminoheptanedioate + D-Alanine in the cytosol. Tetrapeptide L,D-carboxypeptidase, no gene assigned.
- L-alanine-D-glutamate-meso-2,6-diaminoheptanedioate + H2O => Meso-2,6-Diaminoheptanedioate + L-alanine-D-glutamate in the cytosol. L-alanyl-gamma-D-glutamyl-meso-diaminopimelate hydrolase, no gene assigned.
- L-alanine-D-glutamate <=> L-alanine-L-glutamate in the cytosol. L-alanyl-gamma-glutamate epimerase (EC 5.1.1.20), encoded by WP_089421993.1.
- L-alanine-L-glutamate + H2O => L-Alanine + L-Glutamate in the cytosol. L-alanyl-gamma-L-glutamate peptidase (EC 3.4.13.18), no gene assigned.
- N-Acetyl-D-glucosamine(anhydrous)N-Acetylmuramyl-tetrapeptide [periplasm] + H+ [periplasm] => N-Acetyl-D-glucosamine(anhydrous)N-Acetylmuramyl-tetrapeptide [cytosol] + H+ [cytosol]. GlcNAc-anhMurNAc tetrapeptide transport in via proton symport (periplasm), no gene assigned.
- N-Acetyl-D-glucosamine(anhydrous)N-Acetylmuramyl-tetrapeptide + H2O => L-alanine-D-glutamate-meso-2,6-diaminoheptanedioate-D-alanine + N-Acetyl-D-glucosamine(anhydrous)N-Acetylmuramic acid in the cytosol. N-Acetyl-D-glucosamine(anhydrous)N-Acetylmuramyl-tetrapeptide amidase, encoded by WP_089419512.1.
- N-Acetyl-D-glucosamine(anhydrous)N-Acetylmuramic acid + H2O => N-Acetyl-D-glucosamine + 1,6-anhydrous-N-Acetylmuramate in the cytosol. N-Acetyl-D-glucosamine(anhydrous)N-Acetylmuramyl beta -1,4-N-acetylglucosaminidase, encoded by WP_089420054.1.
- N-Acetyl-D-glucosamine + ATP => N-Acetyl-D-glucosamine 6-phosphate + ADP + H+ in the cytosol. N-acetylglucosamine kinase (EC 2.7.1.59), no gene assigned.
- 1,6-anhydrous-N-Acetylmuramate + ATP + H2O => N-acetylmuramate 6-phosphate + ADP + H+ in the cytosol. 1,6-anhydrous-N-Acetylmuramate kinase, encoded by WP_089420069.1.
- N-Acetyl-D-glucosamine(anhydrous)N-Acetylmuramyl-tetrapeptide + H2O => D-Alanine + N-Acetyl-D-glucosamine(anhydrous)N-Acetylmuramyl-tripeptide in the cytosol. N-Acetyl-D-glucosamine(anhydrous)N-Acetylmuramyl-tetrapeptide L,D-carboxypeptidase, no gene assigned.
- N-Acetyl-D-glucosamine(anhydrous)N-Acetylmuramyl-tripeptide + H2O => L-alanine-D-glutamate-meso-2,6-diaminoheptanedioate + N-Acetyl-D-glucosamine(anhydrous)N-Acetylmuramic acid in the cytosol. N-Acetyl-D-glucosamine(anhydrous)N-Acetylmuramyl-tripeptide amidase, encoded by WP_089419512.1.
- N-Acetyl-D-glucosamine(anhydrous)N-Acetylmuramyl-tripeptide + H2O => N-Acetyl-D-glucosamine + 1,6-anhydrous-N-Acetylmuramyl-tripeptide in the cytosol. N-Acetyl-D-glucosamine(anhydrous)N-Acetylmuramyl-tripeptide beta -1,4-N-acetylglucosaminidase, encoded by WP_089420054.1.
- 1,6-anhydrous-N-Acetylmuramyl-tripeptide + H2O => L-alanine-D-glutamate-meso-2,6-diaminoheptanedioate + 1,6-anhydrous-N-Acetylmuramate in the cytosol. Anhydrous-N-Acetylmuramyl-tripeptide amidase, encoded by WP_089419512.1.
- N-Acetyl-D-glucosamine(anhydrous)N-Acetylmuramyl-tetrapeptide + H2O => N-Acetyl-D-glucosamine + 1,6-anhydrous-N-Acetylmuramyl-tetrapeptide in the cytosol. N-Acetyl-D-glucosamine(anhydrous)N-Acetylmuramyl-tetrapeptide beta -1,4-N-acetylglucosaminidase, encoded by WP_089420054.1.
- 1,6-anhydrous-N-Acetylmuramyl-tetrapeptide + H2O => L-alanine-D-glutamate-meso-2,6-diaminoheptanedioate-D-alanine + 1,6-anhydrous-N-Acetylmuramate in the cytosol. Anhydrous-N-Acetylmuramyl-tetrapeptide amidase, encoded by WP_089419512.1.
- H2O + Two disacharide linked murein units, tetrapeptide corsslinked tetrapeptide (A2pm->D-ala) (middle of chain) => Two linked disacharide tetrapeptide murein units (uncrosslinked, middle of chain) in the periplasm. Murein D,D-endopeptidase (murein4px4p) (periplasm), encoded by WP_089419073.1 or WP_089421813.1.
- Two linked disacharide tetrapeptide murein units (uncrosslinked, middle of chain) => 2 N-Acetyl-D-glucosamine(anhydrous)N-Acetylmuramyl-tetrapeptide in the periplasm. Murein lytic transglycosylase (murein4p4p) (periplasm), encoded by WP_089421790.1 or WP_089422361.1 or WP_089422387.1 or WP_089423505.1 or WP_089423626.1.
- H2O + Two disacharide linked murein units, tripeptide crosslinked tripeptide (A2pm->A2pm) (middle of chain) => Two linked disacharide tripeptide murein units (uncrosslinked, middle of chain) in the periplasm. Murein L,D-endopeptidase (murein3px3p) (periplasm), encoded by WP_089419399.1 or WP_089421097.1 or WP_089421209.1 or WP_089421440.1 or WP_089421441.1 or WP_089422172.1.
- Two linked disacharide tripeptide murein units (uncrosslinked, middle of chain) => 2 N-Acetyl-D-glucosamine(anhydrous)N-Acetylmuramyl-tripeptide in the periplasm. Murein lytic transglycosylase (murein3p3p) (periplasm), encoded by WP_089421790.1 or WP_089422361.1 or WP_089422387.1 or WP_089423505.1 or WP_089423626.1.
- N-Acetyl-D-glucosamine(anhydrous)N-Acetylmuramyl-tripeptide + H2O => L-alanine-D-glutamate-meso-2,6-diaminoheptanedioate + N-Acetyl-D-glucosamine(anhydrous)N-Acetylmuramic acid in the periplasm. N-Acetyl-D-glucosamine(anhydrous)N-Acetylmuramyl-tripeptide amidase (periplasm), encoded by WP_089422182.1.
- ATP [cytosol] + H2O [cytosol] + L-alanine-D-glutamate-meso-2,6-diaminoheptanedioate [periplasm] => L-alanine-D-glutamate-meso-2,6-diaminoheptanedioate [cytosol] + ADP [cytosol] + H+ [cytosol] + Phosphate [cytosol]. Tripeptide (LalaDgluMdap) transport via ABC system (periplasm), encoded by WP_089420574.1 and WP_089420891.1 and WP_089421304.1 and WP_089421330.1 and WP_089422479.1.
- H2O + Two disacharide linked murein units, pentapeptide corsslinked tripeptide (A2pm->A2pm) (middle of chain) => Two linked disacharide pentapeptide and tripeptide murein units (uncrosslinked, middle of chain) in the periplasm. Murein L,D-endopeptidase (murein5px3p) (periplasm), encoded by WP_089419399.1 or WP_089421097.1 or WP_089421209.1 or WP_089421440.1 or WP_089421441.1 or WP_089422172.1.
- Two linked disacharide tetrapeptide and tripeptide murein units (uncrosslinked, middle of chain) => N-Acetyl-D-glucosamine(anhydrous)N-Acetylmuramyl-tripeptide + N-Acetyl-D-glucosamine(anhydrous)N-Acetylmuramyl-tetrapeptide in the periplasm. Murein lytic transglycosylase (murein4p3p) (periplasm), encoded by WP_089421790.1 or WP_089422361.1 or WP_089422387.1 or WP_089423505.1 or WP_089423626.1.